L-threonine biosynthesis in Aquibacillus halophilus

Class: Amino-acid biosynthesis. Proteins placed by automatic annotation (unreviewed entries).

Sub-pathway: L-threonine from L-aspartate
Step 1 of 5: aspartate kinase (EC 2.7.2.4). Genes: GH741_03585 (A0A6A8D832), dapG (GH741_06425, A0A6A8D971), GH741_10865 (A0A6A8DHJ3)
  L-aspartate + ATP = 4-phospho-L-aspartate + ADP [RHEA:23776]
Step 2 of 5: aspartate-semialdehyde dehydrogenase (EC 1.2.1.11). Genes: asd (GH741_06420, A0A6A8D9P0)
  L-aspartate 4-semialdehyde + phosphate + NADP(+) = 4-phospho-L-aspartate + NADPH + H(+) [RHEA:24284]
Step 3 of 5: homoserine dehydrogenase (EC 1.1.1.3). Genes: GH741_04970 (A0A6A8DBW9), GH741_16750 (A0A6A8DF12), GH741_19030 (A0A6A8DJU5)
  L-homoserine + NADP(+) = L-aspartate 4-semialdehyde + NADPH + H(+) [RHEA:15761]
Step 4 of 5: homoserine kinase (EC 2.7.1.39). Genes: thrB (GH741_19040, A0A6A8DGD4)
  L-homoserine + ATP = O-phospho-L-homoserine + ADP + H(+) [RHEA:13985]
Step 5 of 5: threonine synthase (EC 4.2.3.1). Genes: GH741_19035 (A0A6A8DNW4)
  O-phospho-L-homoserine + H2O = L-threonine + phosphate [RHEA:10840]
